Protein biosynthesis > ribosome biogenesis > rRNA biosynthesis > post-transcriptional rRNA modification > methylation
Trochodendron aralioides, MapMan bin assignment (PLAZA 5.0)

Identifier: 17.1.1.2.1
Parent bin: Protein biosynthesis > ribosome biogenesis > rRNA biosynthesis > post-transcriptional rRNA modification
Child terms with annotated genes: Protein biosynthesis > ribosome biogenesis > rRNA biosynthesis > post-transcriptional rRNA modification > methylation > rRNA adenosine dimethylase (DIM1B) (1); Protein biosynthesis > ribosome biogenesis > rRNA biosynthesis > post-transcriptional rRNA modification > methylation > rRNA adenosine dimethylase (PFC) (2); Protein biosynthesis > ribosome biogenesis > rRNA biosynthesis > post-transcriptional rRNA modification > methylation > rRNA guanosine methyltransferase (RID2/Bud23/WBSCR22) (3); Protein biosynthesis > ribosome biogenesis > rRNA biosynthesis > post-transcriptional rRNA modification > methylation > C/D small nucleolar ribonucleoprotein (snoRNP) rRNA methylation complex (14)

Protein biosynthesis > ribosome biogenesis > rRNA biosynthesis > post-transcriptional rRNA modification > methylation > rRNA adenosine dimethylase (DIM1B) (1):
TAR628G0175

Protein biosynthesis > ribosome biogenesis > rRNA biosynthesis > post-transcriptional rRNA modification > methylation > rRNA adenosine dimethylase (PFC) (2):
- TAR003G0001
- TAR656G0005

Protein biosynthesis > ribosome biogenesis > rRNA biosynthesis > post-transcriptional rRNA modification > methylation > rRNA guanosine methyltransferase (RID2/Bud23/WBSCR22) (3):
- TAR383G0746
- TAR383G0389
- TAR626G0361

Protein biosynthesis > ribosome biogenesis > rRNA biosynthesis > post-transcriptional rRNA modification > methylation > C/D small nucleolar ribonucleoprotein (snoRNP) rRNA methylation complex (14):
- TAR362G0211
- TAR365G0043
- TAR369G0132
- TAR369G0954
- TAR374G0987
- TAR375G0954
- TAR383G0378
- TAR622G1164
- TAR623G1184
- TAR625G0003
- TAR633G1360
- TAR633G2345
- TAR636G0842
- TAR636G1281
